One subsystem of EMBL GEMs Corynebacterium ulceribovis DSM 45146, a genome-scale metabolic model of Corynebacterium ulceribovis DSM 45146: 41 reactions and 31 genes.
The model file names no subsystems; reactions are grouped by the subsystem or pathway that their identifiers have in BiGG, VMH, KEGG or MetaCyc, so a group may be only a fragment of its pathway.

- D-Glyceraldehyde + H+ + NADH ⇌ Glycerol + NAD+ in the cytosol. Alcohol dehydrogenase (glycerol) (EC 1.1.1.72), no gene assigned.
- ATP + Glycerol → ADP + Glycerol 3-phosphate + H+ in the cytosol. Glycerol kinase (EC 2.7.1.30), encoded by WP_018023420.1.
- Glycerol 3-phosphate + H2O → Glycerol + Phosphate in the cytosol. Glycerol-3-phosphatase (EC 3.1.3.21), encoded by WP_083879961.1.
- H2O + NADP+ + Propanal → 2 H+ + NADPH + Propionate (n-C3:0) in the cytosol. Aldehyde dehydrogenase (propanal, NADP), encoded by WP_018023406.1.
- ADP + Propanoyl phosphate ⇌ ATP + Propionate (n-C3:0) in the cytosol. Propionate kinase (EC 2.7.2.15), encoded by WP_018024908.1.
- ATP + Deoxyribose → 2-Deoxy-D-ribose 5-phosphate + ADP + H+ in the cytosol. Deoxyribokinase (EC 2.7.1.15), encoded by WP_018024515.1.
- 2-Deoxy-D-ribose 5-phosphate → Acetaldehyde + Glyceraldehyde 3-phosphate in the cytosol. Deoxyribose-phosphate aldolase (EC 4.1.2.4), encoded by WP_018024251.1.
- Acetaldehyde + H2O + NAD+ → Acetate + 2 H+ + NADH in the cytosol. Aldehyde dehydrogenase (acetaldehyde, NAD) (EC 1.2.1.5), encoded by WP_018023406.1.
- Acetaldehyde + H2O + NADP+ → Acetate + 2 H+ + NADPH in the cytosol. Aldehyde dehydrogenase (acetaldehyde, NADP) (EC 1.2.1.5), encoded by WP_018023406.1.
- Formyl-CoA + Oxalate ⇌ Formate + Oxalyl-CoA in the cytosol. Formyl-CoA Transferase (EC 2.8.3.16), encoded by WP_018024661.1.
- ATP + D-Fructose 1-phosphate → ADP + D-Fructose 1,6-bisphosphate + H+ in the cytosol. Fructose-1-phosphate kinase (EC 2.7.1.56), encoded by WP_018024832.1.
- H2O + L-Lactaldehyde + NAD+ → 2 H+ + L-Lactate + NADH in the cytosol. Lactaldehyde dehydrogenase (EC 1.2.1.22), encoded by WP_018023406.1.
- H+ + L-Lactaldehyde + NADH ⇌ (S)-Propane-1,2-diol + NAD+ in the cytosol. Lacaldehyde reductase (S-propane-1,2-diol forming) (EC 1.1.1.77), no gene assigned.
- 2-Oxobutanoate + CoA → Formate + Propanoyl-CoA in the cytosol. 2-Oxobutanoate formate lyase (EC 2.3.1.54), encoded by WP_018023743.1 or WP_018023744.1 or (WP_018023743.1 and WP_026162148.1) or (WP_018023744.1 and WP_026162148.1) or (WP_018023743.1 and WP_018023744.1 and WP_026162148.1).
- H2O + Oxaloacetate + Propanoyl-CoA → 2-Methylcitrate + CoA + H+ in the cytosol. 2-methylcitrate synthase (EC 2.3.3.5), no gene assigned.
- 2-Methylcitrate → Cis-2-Methylaconitate + H2O in the cytosol. 2-methylcitrate dehydratase (EC 4.2.1.79), encoded by WP_018024240.1.
- Cis-2-Methylaconitate + H2O ⇌ Methylisocitrate in the cytosol. 2-methylisocitrate dehydratase (EC 4.2.1.99), no gene assigned.
- Methylisocitrate ⇌ Pyruvate + Succinate in the cytosol. Methylisocitrate lyase (EC 4.1.3.30), encoded by WP_018024241.1.
- Propanoyl-CoA + Succinate → Propionate (n-C3:0) + Succinyl-CoA in the cytosol. Propanoyl-CoA: succinate CoA-transferase (EC 2.8.3.1), encoded by WP_018023714.1.
- Phosphate + Propanoyl-CoA → CoA + Propanoyl phosphate in the cytosol. Phosphate acetyltransferase (EC 2.3.1.8), encoded by WP_083880021.1.
- 2-Phosphoglycolate + H2O → Glycolate + Phosphate in the cytosol. Phosphoglycolate phosphatase (EC 3.1.3.18), encoded by WP_018024532.1.
- D-Mannose 1-phosphate ⇌ D-Mannose 6-phosphate in the cytosol. Phosphomannomutase (EC 5.4.2.8), encoded by WP_018023341.1 or WP_018023451.1 or WP_018024252.1.
- D-Mannose 6-phosphate ⇌ D-Fructose 6-phosphate in the cytosol. Mannose-6-phosphate isomerase (EC 5.3.1.8), encoded by WP_026162085.1.
- D-Fructose 6-phosphate + H2O → D-Fructose + Phosphate in the cytosol. D-fructose 6-phosphate phosphatase, encoded by WP_083879961.1.
- ATP + D-Fructose → ADP + D-Fructose 6-phosphate + H+ in the cytosol. Hexokinase (D-fructose:ATP) (EC 2.7.1.4), no gene assigned.
- H2O + D-Mannose 6-phosphate → D-Mannose + Phosphate in the cytosol. Mannose 6-phosphate phosphatase, encoded by WP_018024174.1 or WP_083879961.1.
- ATP + D-Mannose → ADP + H+ + D-Mannose 6-phosphate in the cytosol. Hexokinase (D-mannose:ATP) (EC 2.7.1.7), no gene assigned.
- UDPglucose ⇌ UDPgalactose in the cytosol. UDPglucose 4-epimerase (EC 5.1.3.2), encoded by WP_018023166.1 or WP_018023869.1.
- Maltose + Maltotriose → D-Glucose + Maltotetraose in the cytosol. Amylomaltase (maltotriose) (EC 2.4.1.25), encoded by WP_083879989.1.
- Maltose + Maltotetraose → D-Glucose + Maltopentaose in the cytosol. Amylomaltase (maltotetraose) (EC 2.4.1.25), encoded by WP_083879989.1.
- Maltose + Maltopentaose → D-Glucose + Maltohexaose in the cytosol. Amylomaltase (maltopentaose) (EC 2.4.1.25), encoded by WP_083879989.1.
- Maltose + Maltohexaose → D-Glucose + Maltoheptaose in the cytosol. Amylomaltase (maltohexaose) (EC 2.4.1.25), encoded by WP_083879989.1.
- Maltopentaose + Phosphate ⇌ D-Glucose 1-phosphate + Maltotetraose in the cytosol. Maltodextrin phosphorylase (maltopentaose) (EC 2.4.1.1), no gene assigned.
- D-Glucose 1-phosphate ⇌ D-Glucose 6-phosphate in the cytosol. Phosphoglucomutase (EC 5.4.2.5), encoded by WP_018024313.1.
- D-Glucose 6-phosphate + UDPglucose → H+ + Alpha,alpha'-Trehalose 6-phosphate + UDP in the cytosol. Alpha,alpha-trehalose-phosphate synthase (UDP-forming) (EC 2.4.1.15), encoded by WP_018024827.1.
- H2O + Alpha,alpha'-Trehalose 6-phosphate → Phosphate + Trehalose in the cytosol. Trehalose-phosphatase (EC 3.1.3.12), encoded by WP_018023179.1 and WP_051061052.1.
- Trehalose ⇌ Maltose in the cytosol. Maltose trehalose isomerase (EC 5.4.99.16), encoded by WP_018024483.1.
- H2O + Maltotetraose → D-Glucose + Maltotriose in the cytosol. Maltodextrin glucosidase (maltotetraose), encoded by WP_018023780.1.
- H2O + Maltotriose → D-Glucose + Maltose in the cytosol. Maltodextrin glucosidase (maltotriose) (EC 3.2.1.20), encoded by WP_018023780.1.
- H2O + Alpha-D-Ribose 5-phosphate → Phosphate + D-Ribose in the cytosol. Ribose 5-phosphate phosphatase, encoded by WP_083879961.1.
- ATP + D-Ribose → ADP + H+ + Alpha-D-Ribose 5-phosphate in the cytosol. Ribokinase (EC 2.7.1.15), encoded by WP_018024515.1 or WP_083879990.1.

Genes: WP_018023406.1, WP_083879989.1, WP_018024515.1, WP_018024251.1, WP_083879961.1, WP_018024661.1, WP_018024832.1, WP_018023420.1, WP_026162085.1, WP_018024240.1, WP_018024241.1, WP_018023780.1, WP_018024174.1, WP_018024483.1, WP_018023743.1, WP_018023744.1, WP_026162148.1, WP_018024532.1, WP_018024313.1, WP_018023341.1, WP_018023451.1, WP_018024252.1, WP_018024908.1, WP_018023714.1, WP_083880021.1, WP_083879990.1, WP_018023179.1, WP_051061052.1, WP_018024827.1, WP_018023166.1, WP_018023869.1

Subsystem: Alternate Carbon Metabolism